# Histidine metabolism - Halorussus limi
KEGG pathway halx00340
Organism: Halorussus limi (Prokaryotes > Archaea > Methanobacteriota > Halorussus)
The steps and any description are KEGG's general ones. This genome's genes are matched to them by orthology.
Class: Metabolism > Amino acid metabolism

Histidine biosynthesis, PRPP => histidine (module M00026, complete in this genome):
1. 5-Phospho-alpha-D-ribose 1-diphosphate <=> 1-(5-Phospho-D-ribosyl)-ATP. 1-(5-Phospho-D-ribosyl)-ATP + Diphosphate <=> ATP + 5-Phospho-alpha-D-ribose 1-diphosphate (R01071, EC 2.4.2.17). Catalysed by ATP phosphoribosyltransferase: hisG (M0R89_05040).
2. 1-(5-Phospho-D-ribosyl)-ATP => Phosphoribosyl-AMP. 1-(5-Phospho-D-ribosyl)-ATP + H2O <=> Phosphoribosyl-AMP + Diphosphate (R04035, EC 3.6.1.31). Catalysed by phosphoribosyl-ATP pyrophosphohydrolase: hisE (M0R89_09580).
3. Phosphoribosyl-AMP => 5-(5-Phospho-D-ribosylaminoformimino)-1-(5-phosphoribosyl)-imidazole-4-carboxamide. Phosphoribosyl-AMP + H2O <=> 5-(5-Phospho-D-ribosylaminoformimino)-1-(5-phosphoribosyl)-imidazole-4-carboxamide (R04037, EC 3.5.4.19). Catalysed by phosphoribosyl-AMP cyclohydrolase: hisI (M0R89_07635), hisI (M0R89_15370), hisI (M0R89_23260).
4. 5-(5-Phospho-D-ribosylaminoformimino)-1-(5-phosphoribosyl)-imidazole-4-carboxamide <=> N-(5'-Phospho-D-1'-ribulosylformimino)-5-amino-1-(5''-phospho-D-ribosyl)-4-imidazolecarboxamide (R04640, EC 5.3.1.16). Catalysed by phosphoribosylformimino-5-aminoimidazole carboxamide ribotide isomerase: hisA (M0R89_07685).
5. N-(5'-Phospho-D-1'-ribulosylformimino)-5-amino-1-(5''-phospho-D-ribosyl)-4-imidazolecarboxamide => D-erythro-1-(Imidazol-4-yl)glycerol 3-phosphate. N-(5'-Phospho-D-1'-ribulosylformimino)-5-amino-1-(5''-phospho-D-ribosyl)-4-imidazolecarboxamide + L-Glutamine <=> D-erythro-1-(Imidazol-4-yl)glycerol 3-phosphate + 1-(5'-Phosphoribosyl)-5-amino-4-imidazolecarboxamide + L-Glutamate (R04558, EC 4.3.2.10). Catalysed by imidazole glycerol-phosphate synthase subunit HisF: hisF (M0R89_14755); imidazole glycerol-phosphate synthase subunit HisH: M0R89_00680, hisH (M0R89_05175).
6. D-erythro-1-(Imidazol-4-yl)glycerol 3-phosphate => 3-(Imidazol-4-yl)-2-oxopropyl phosphate. D-erythro-1-(Imidazol-4-yl)glycerol 3-phosphate <=> 3-(Imidazol-4-yl)-2-oxopropyl phosphate + H2O (R03457, EC 4.2.1.19). Catalysed by imidazoleglycerol-phosphate dehydratase: hisB (M0R89_07675).
7. 3-(Imidazol-4-yl)-2-oxopropyl phosphate <=> L-Histidinol phosphate. L-Histidinol phosphate + 2-Oxoglutarate <=> 3-(Imidazol-4-yl)-2-oxopropyl phosphate + L-Glutamate (R03243, EC 2.6.1.9). Catalysed by histidinol-phosphate aminotransferase: hisC (M0R89_15925).
8. L-Histidinol phosphate => L-Histidinol. L-Histidinol phosphate + H2O <=> L-Histidinol + Orthophosphate (R03013, EC 3.1.3.15). Catalysed by histidinol-phosphatase (PHP family): M0R89_01015.
9. L-Histidinol => L-Histidinal. L-Histidinol + NAD+ <=> L-Histidinal + NADH + H+ (R03012, EC 1.1.1.23). Catalysed by histidinol dehydrogenase: hisD (M0R89_17580).
10. L-Histidinal => L-Histidine. L-Histidinal + H2O + NAD+ <=> L-Histidine + NADH + H+ (R01163, EC 1.1.1.23). Catalysed by histidinol dehydrogenase: hisD.

Histidine degradation, histidine => N-formiminoglutamate => glutamate (module M00045, complete in this genome):
1. L-Histidine => Urocanate. L-Histidine <=> Urocanate + Ammonia (R01168, EC 4.3.1.3). Catalysed by histidine ammonia-lyase: hutH (M0R89_07295).
2. Urocanate => 4-Imidazolone-5-propanoate. 4-Imidazolone-5-propanoate <=> Urocanate + H2O (R02914, EC 4.2.1.49). Catalysed by urocanate hydratase: hutU (M0R89_07310).
3. 4-Imidazolone-5-propanoate => N-Formimino-L-glutamate. 4-Imidazolone-5-propanoate + H2O <=> N-Formimino-L-glutamate (R02288, EC 3.5.2.7). Catalysed by imidazolonepropionase: hutI (M0R89_07300).
4. N-Formimino-L-glutamate => N-Formyl-L-glutamate. Reaction R02286. No gene is listed for this step.
5. N-Formyl-L-glutamate => L-Glutamate. Reaction R00525. No gene is listed for this step.
  Alternative to steps 4-5: N-Formimino-L-glutamate => L-Glutamate. N-Formimino-L-glutamate + H2O <=> L-Glutamate + Formamide (R02285, EC 3.5.3.8). Catalysed by formiminoglutamase: hutG (M0R89_07305).

Further reactions:
  Imidazole-4-acetaldehyde => Imidazole-4-acetate. Imidazole-4-acetaldehyde + NAD+ + H2O <=> Imidazole-4-acetate + NADH + H+ (R04065, EC 1.2.1.3). Catalysed by aldehyde dehydrogenase (NAD+): M0R89_04880, M0R89_07970, M0R89_16600, M0R89_19670.

Modules complete in this genome:
  Histidine biosynthesis, PRPP => histidine (M00026)
  Histidine degradation, histidine => N-formiminoglutamate => glutamate (M00045)
